# Solute transport > carrier-mediated transport > MFS superfamily > anion transporter (Fabaceae-N70)

Organism: Physcomitrium patens
Source: MapMan bin assignment (MapMan store resource 542)

Genes assigned to this bin (17):
pp3c10_21640v3.1 pp3c12_7920v3.1 pp3c13_2450v3.1 pp3c14_2610v3.1 pp3c14_2614v3.1 pp3c15_2390v3.1 pp3c18_22300v3.1 pp3c19_7270v3.1 pp3c20_11000v3.1 pp3c20_15490v3.1 pp3c20_21850v3.1 pp3c20_2290v3.1 pp3c22_4050v3.1 pp3c23_17590v3.1 pp3c2_16900v3.1 pp3c3_17130v3.1 pp3c9_2960v3.1

Identifier: 24.2.2.16
Parent bin: Solute transport > carrier-mediated transport > MFS superfamily
